sulfite oxidation IV

Organism: Zea mays Ky21
Source: MaizeGDB_E2P2_Ky21 E2P2 pathway table (computationally predicted pathway/genome database)

Reaction steps:
1. sulfite + dioxygen + H2O => hydrogen peroxide + sulfate (EC 1.8.3.1; SULFITE-OXIDASE-RXN)
   enzyme: sulfite oxidase, encoded by Zm00031ab038070

Genes (1): Zm00031ab038070

Identifier: PWY-5326
Pathway class: Sulfite Oxidation
Evidence in the reference record: computational

Summary (from the reference record of this pathway):
General background: Sulfite is generated endogenously by the metabolism of sulfur-containing amino acids such as methionine and cysteine. In addition, sulfite is formed from sulfur dioxide, an environmental pollutant, and is provided exogenously, either as a constituent of certain fruits, or as a preservative in dried fruits, vegetables and wine [PMID 8586770] [PMID 16407262]. Sulfite in excess will cause damage to the organism, by breaking disulfide bridges (sulfitolysis), forming metabolic inhibitors such as hydroxysulfonates and interfere with the availability of essential cations required for nutrition. About the pathway: Sulfite oxidation is different in plants and animals. In vertebrates the role of sulfite oxidation lays in the detoxification of sulfite derived from the decomposition of sulfur-containing amino acids. Plants assimilate sulfur by reducing sulfate via sulfite to sulfide to form cysteine. One major point is the different location of sulfite oxidase (SO). The enzyme is found in vertebrates in the mitochondria whereas the plant SO has been localized to the peroxisome [PMID 15653809]. Sulfite oxidation constitutes a converse pathway to sulfate assimilation which has been found in chloroplasts. Therefore, peroxisomal sulfite detoxification solves the problem of having two counteracting pathways in the same cell compartment [PMID 16307306]. In contrast to its animal counterpart SO lacks the heme domain, hence being the only known Mo enzyme that possesses no other redox-active centers [PMID 11598126]. It has been demonstrated that the reaction catalyzed by sulfite oxidase involves the conversion of molecular oxygen into hydrogen peroxide [PMID 16407262]. While sulfite produced during the process of sulfate assimilation is fast converted into sulfide, SO has been discussed to serve as 'safety valve' to detoxify increased levels of sulfite [PMID 16307306] which would be harmful to plants. Under such conditions (high sulfite concentration) the catalase in the peroxisomes is inhibited and excess hydrogen peroxide adds sulfite oxidizing capacities in a non-enzymatically way, hence both enzymatic and non-enzymatic steps are involved in the sulfite oxidation in plants [PMID 16407262].
